Ether lipid metabolism - Moraxella bovis
KEGG pathway mboi00565
Organism: Moraxella bovis (Prokaryotes > Bacteria > other Gammaproteobacteria > Moraxella)
The steps and any description are KEGG's general ones. This genome's genes are matched to them by orthology.
Class: Metabolism > Lipid metabolism

Reactions:
  O-1-Alk-1-enyl-2-acyl-sn-glycero-3-phosphoethanolamine => 1-(1-Alkenyl)-sn-glycero-3-phosphoethanolamine. O-1-Alk-1-enyl-2-acyl-sn-glycero-3-phosphoethanolamine + H2O <=> 1-(1-Alkenyl)-sn-glycero-3-phosphoethanolamine + Carboxylate (R07379, EC 3.1.1.4). Catalysed by phospholipase A1/A2: DQF64_04850.
  1-Radyl-2-acyl-sn-glycero-3-phosphocholine => 1-Organyl-2-lyso-sn-glycero-3-phosphocholine. 1-Radyl-2-acyl-sn-glycero-3-phosphocholine + H2O <=> 1-Organyl-2-lyso-sn-glycero-3-phosphocholine + Carboxylate (R07387, EC 3.1.1.4). Catalysed by phospholipase A1/A2: DQF64_04850.
